Organism: Glycine max
Source: MapMan bin assignment (MapMan store resource 533)

Genes assigned to this bin (4):
- LOC100801305 (dnaJ homolog subfamily C member 15-like)
- LOC100500663 (uncharacterized LOC100500663)
- LOC100808900 (mitochondrial import inner membrane translocase subunit TIM14-1)
- LOC100789361 (mitochondrial import inner membrane translocase subunit TIM14-1)

MapMan bin: Protein translocation > mitochondrion > inner mitochondrion membrane TIM translocation system > accessory PAM module > associated co-chaperone component Pam18
Identifier: 23.2.2.6.4
Parent bin: Protein translocation > mitochondrion > inner mitochondrion membrane TIM translocation system > accessory PAM module
